Glycine cleavage in Gleimia hominis UMB0859

Genome GCF_002871945.2 (Actinomycetota); 1 of 5 orthologous groups present.

- Lpd, Dihydrolipoyl dehydrogenase (COG1249; EC 1.8.1.4): CJ187_RS02695 (WP_102215864.1, 458 aa)
  N(6)-[(R)-dihydrolipoyl]-L-lysyl-[protein] + NAD(+) = N(6)-[(R)-lipoyl]-L-lysyl-[protein] + NADH + H(+)
Not found in this genome: GcvP1 (COG0403), GcvP2 (COG1003), GcvT (COG0404), GcvH (COG0509)
